A KEGG organism pathway
Organism: Pseudoxanthomonas spadix (Prokaryotes > Bacteria > other Gammaproteobacteria > Pseudoxanthomonas)
The steps and any description are KEGG's general ones. This genome's genes are matched to them by orthology.

## Reaction sequence 1
1. D-Glucose 1-phosphate => dTDP-glucose. dTTP + D-Glucose 1-phosphate <=> Diphosphate + dTDP-glucose (R02328, EC 2.7.7.24). Catalysed by glucose-1-phosphate thymidylyltransferase: DSC_02525.
2. dTDP-glucose => dTDP-4-oxo-6-deoxy-D-glucose. dTDP-glucose <=> dTDP-4-oxo-6-deoxy-D-glucose + H2O (R06513, EC 4.2.1.46). Catalysed by dTDP-glucose 4,6-dehydratase: DSC_02520.
3. dTDP-4-oxo-6-deoxy-D-glucose <=> dTDP-4-dehydro-beta-L-rhamnose (R06514, EC 5.1.3.13). Catalysed by dTDP-4-dehydrorhamnose 3,5-epimerase: DSC_01875, DSC_02530.
4. dTDP-4-dehydro-beta-L-rhamnose => dTDP-L-rhamnose. dTDP-L-rhamnose + NADP+ <=> dTDP-4-dehydro-beta-L-rhamnose + NADPH + H+ (R02777, EC 1.1.1.133). Catalysed by dTDP-4-dehydrorhamnose reductase: DSC_02535.

## Further reactions
dTDP-6-deoxy-beta-L-talose <=> dTDP-L-rhamnose (R10279, EC 5.1.3.25). Catalysed by dTDP-L-rhamnose 4-epimerase: DSC_02455.

## Compounds on the reference map, across all species
D-Glucose 1-phosphate; dTDP-4-dehydro-beta-L-rhamnose; dTDP-glucose; dTDP-6-deoxy-beta-L-talose; dTDP-L-rhamnose; dTDP-4-amino-4,6-dideoxy-D-glucose; dTDP-D-glucuronate; dTDP-3,4-dioxo-2,6-dideoxy-D-glucose; dTDP-D-fucose; dTDP-4-dimethylamino-4,6-dideoxy-5-C-methyl-D-allose; dTDP-4-oxo-5-C-methyl-L-rhamnose; dTDP-4-amino-4,6-dideoxy-5-C-methyl-D-allose; dTDP-4-oxo-6-deoxy-D-glucose; dTDP-3-oxo-6-deoxy-D-glucose; dTDP-3-oxo-4,6-dideoxy-D-glucose; dTDP-3-amino-3,4,6-trideoxy-D-glucose; dTDP-D-desosamine; dTDP-6-deoxy-D-allose; dTDP-3-methyl-4-oxo-2,6-dideoxy-L-allose; dTDP-L-mycarose; Maltol; dTDP-L-megosamine; dTDP-L-olivose; dTDP-L-oleandrose; dTDP-4-oxo-2,6-dideoxy-D-glucose; dTDP-3-amino-3,6-dideoxy-D-glucose; dTDP-4-oxo-6-deoxy-D-allose; dTDP-4-oxo-2,6-dideoxy-L-mannose; dTDP-4-oxo-2,6-dideoxy-D-allose; dTDP-D-mycaminose; dTDP-3-amino-2,3,6-trideoxy-4-keto-D-glucose; dTDP-5-dimethyl-L-lyxose; dTDP-3-oxo-2,6-dideoxy-D-glucose; dTDP-2,6-dideoxy-D-kanosamine; dTDP-D-angolosamine; dTDP-4-oxo-2,3,6-trideoxy-D-glucose; dTDP-4-amino-2,3,4,6-tetradeoxy-D-glucose; dTDP-D-forosamine; dTDP-3-methyl-4-oxo-2,6-dideoxy-D-glucose; dTDP-3-amino-3,6-dideoxy-alpha-D-galactopyranose; dTDP-3-dimethylamino-3,6-dideoxy-alpha-D-galactopyranose; dTDP-3-dehydro-6-deoxy-alpha-D-galactopyranose; dTDP-3-acetamido-3,6-dideoxy-alpha-D-galactopyranose; dTDP-alpha-D-fucofuranose; dTDP-3-O-methyl-4-oxo-2,6-dideoxy-L-mannose; dTDP-3-N,N-dimethylamino-2,3,6-trideoxy-4-keto-D-glucose; dTDP-3-N,N-dimethylamino-4-oxo-2,3,6-trideoxy-L-allose; dTDP-4-hydroxyamino-4,6-dideoxy-alpha-D-glucose; dTDP-4-deoxy-4-thio-alpha-D-digitoxose; dTDP-3-O-methyl-beta-L-rhamnose; dTDP-4-oxo-alpha-D-xylose; dTDP-4-oxo-2-deoxy-alpha-D-pentos-2-ene; dTDP-4-oxo-2-deoxy-beta-L-xylose; dTDP-4-amino-2,4-dideoxy-beta-L-xylose; dTDP-4-methylamino-2,4-dideoxy-beta-L-xylose; dTDP-4-ethylamino-3-O-methyl-2,4-dideoxy-L-threo-pentopyranose; dTDP-3-methyl-4-oxo-alpha-D-ribopyranose; dTDP-madurosamine

This pathway is Polyketide sugar unit biosynthesis - Pseudoxanthomonas spadix.
KEGG pathway psd00523
Class: Metabolism > Metabolism of terpenoids and polyketides

## Modules complete in this genome
dTDP-L-Rha biosynthesis, Glc-1P => dTDP-L-Rha (M00793)

## Related pathways
Novobiocin biosynthesis; Amino sugar and nucleotide sugar metabolism; Streptomycin biosynthesis
